A KEGG organism pathway
Organism: Moraxella bovis (Prokaryotes > Bacteria > other Gammaproteobacteria > Moraxella)
Derived from the reference map by orthology, which does not show that the pathway is active here.

## Reactions
* Acetyl-CoA <=> Acetoacetyl-CoA. 2 Acetyl-CoA <=> CoA + Acetoacetyl-CoA (R00238, EC 2.3.1.9). Catalysed by acetyl-CoA C-acetyltransferase: DQF64_07950.
* Acetoacetate <=> (R)-3-Hydroxybutanoate. (R)-3-Hydroxybutanoate + NAD+ <=> Acetoacetate + NADH + H+ (R01361, EC 1.1.1.30). Catalysed by 3-hydroxybutyrate dehydrogenase: DQF64_04145.
* Succinate semialdehyde => Succinate. Succinate semialdehyde + NAD+ + H2O <=> Succinate + NADH + H+ (R00713, EC 1.2.1.16). Catalysed by succinate-semialdehyde dehydrogenase / glutarate-semialdehyde dehydrogenase: DQF64_05615.
* Succinate semialdehyde => Succinate. Succinate semialdehyde + NADP+ + H2O <=> Succinate + NADPH + H+ (R00714, EC 1.2.1.16, 1.2.1.79). Catalysed by succinate-semialdehyde dehydrogenase / glutarate-semialdehyde dehydrogenase: DQF64_05615.
* Acetoacetate <=> Acetoacetyl-CoA. Succinyl-CoA + Acetoacetate <=> Succinate + Acetoacetyl-CoA (R00410, EC 2.8.3.5). Catalysed by 3-oxoacid CoA-transferase subunit A: DQF64_04140; 3-oxoacid CoA-transferase subunit B: DQF64_04135.
* Propan-2-ol <=> Acetone. Propan-2-ol + NAD+ <=> Acetone + NADH + H+ (R10703, EC 1.1.1.-). Catalysed by alcohol dehydrogenase: DQF64_01320.
* Succinate <=> Fumarate. Quinone + Succinate <=> Hydroquinone + Fumarate (R02164, EC 1.3.5.1). Catalysed by succinate dehydrogenase flavoprotein subunit: DQF64_00605; succinate dehydrogenase iron-sulfur subunit: sdhB (DQF64_00610); succinate dehydrogenase cytochrome b subunit: sdhC (DQF64_00595); succinate dehydrogenase membrane anchor subunit: sdhD (DQF64_00600).
* Pyruvate => (S)-2-Acetolactate. (S)-2-Acetolactate + CO2 <=> 2 Pyruvate (R00226, EC 2.2.1.6). Catalysed by acetolactate synthase I/II/III large subunit: DQF64_04700; acetolactate synthase I/III small subunit: DQF64_04705.
* Crotonoyl-CoA <=> (S)-3-Hydroxybutanoyl-CoA. (S)-3-Hydroxybutanoyl-CoA <=> Crotonoyl-CoA + H2O (R03026, EC 4.2.1.17). Catalysed by 3-hydroxyacyl-CoA dehydrogenase / enoyl-CoA hydratase / 3-hydroxybutyryl-CoA epimerase / enoyl-CoA isomerase: DQF64_00760.
* (S)-3-Hydroxybutanoyl-CoA <=> Acetoacetyl-CoA. (S)-3-Hydroxybutanoyl-CoA + NAD+ <=> Acetoacetyl-CoA + NADH + H+ (R01975, EC 1.1.1.35). Catalysed by 3-hydroxyacyl-CoA dehydrogenase / enoyl-CoA hydratase / 3-hydroxybutyryl-CoA epimerase / enoyl-CoA isomerase: DQF64_00760.
* (S)-3-Hydroxybutanoyl-CoA <=> (R)-3-Hydroxybutanoyl-CoA (R03276, EC 5.1.2.3). Catalysed by 3-hydroxyacyl-CoA dehydrogenase / enoyl-CoA hydratase / 3-hydroxybutyryl-CoA epimerase / enoyl-CoA isomerase: DQF64_00760.
* Succinyl-CoA <=> Succinate. Succinyl-CoA + Acetate <=> Acetyl-CoA + Succinate (R10343, EC 2.8.3.18). Catalysed by succinyl-CoA:acetate CoA-transferase: DQF64_09165.

The pathway described above: Butanoate metabolism - Moraxella bovis
KEGG pathway mboi00650
Class: Metabolism > Carbohydrate metabolism
